Mycolic acid biosynthesis - Actinomyces howellii
KEGG pathway ahw00074
Organism: Actinomyces howellii (Prokaryotes > Bacteria > Actinomycetota > Actinomyces)
Derived from the reference map by orthology, which does not show that the pathway is active here.
Class: Metabolism > Lipid metabolism

Mycolic acids are alpha-alkyl, beta-hydroxy long-chain fatty acids, which are essential components of the cell walls of mycobacteria and related bacteria such as Nocardia and Rhodococcus. The structures of mycolic acids are composed of a meromycolic chain and an alpha-branch. Functional groups and carbon chain lengths vary depending on the genus, species and strain levels of bacteria. Corynebacteria also synthesize mycolic acids, called corynomycolic acids, which are shorter and less modified than mycobacterial mycolic acids. In mycobacteria, the biosynthetic pathway starts with de novo synthesis and elongation of fatty acids by FAS I and FAS II, respectively. FAS II products undergo further elongation, desaturation and modification to produce meromycolic acids, while carboxylation of very-long-chain acyl-CoA further elongated by FAS I yields carboxyacyl-CoA (alpha-branch). Mycolic beta-ketoester formed by condensation of the activated meromycolic chain and the carboxylated acyl chain, upon reduction, leads to the mature mycolate, TMM (trehalose monomycolate). Mycolyltransferase (Ag85) then catalyzes the transfer of a mycolate from TMM to the cell wall arabinogalactan and to other TMMs to form mAGP and TDM (trehalose dimycolate), respectively.

Reactions:
Acetyl-CoA => Malonyl-CoA. ATP + Acetyl-CoA + HCO3- <=> ADP + Orthophosphate + Malonyl-CoA (R00742, EC 6.4.1.2). Catalysed by acetyl-CoA/propionyl-CoA/long-chain acyl-CoA carboxylase, biotin carboxylase, biotin carboxyl carrier protein: accC (NCTC11636_00338).
Very-long-chain acyl-CoA => Very-long-chain alpha-carboxyacyl-CoA. ATP + Very-long-chain acyl-CoA + HCO3- <=> ADP + Orthophosphate + Very-long-chain alpha-carboxyacyl-CoA (R13256, EC 6.4.1.-). Catalysed by acetyl-CoA/propionyl-CoA/long-chain acyl-CoA carboxylase, biotin carboxylase, biotin carboxyl carrier protein: accC.

Other genes on the map:
acpP (NCTC11636_00191): Acyl carrier protein [K02078]
